Vitamins and Cofactor Biosynthesis in Globicatella sulfidifaciens DSM 15739
Subsystem of EMBL GEMs Globicatella sulfidifaciens DSM 15739, a genome-scale metabolic model of Globicatella sulfidifaciens DSM 15739. It holds 6 reactions and 3 genes.
The model file names no subsystems; reactions are grouped by the subsystem or pathway that their identifiers have in BiGG, VMH, KEGG or MetaCyc, so a group may be only a fragment of its pathway.

1. Acyl Carrier Protein Synthase, EC 3.6.1.-
   Coenzyme A + H2O → 2 H+ + Pantetheine 4'-phosphate + Adenosine 3',5'-bisphosphate  (cytosol)
   Genes: WP_078755195.1

2. Hydroxymethylpyrimidine kinase (CTP)
   4-Amino-5-hydroxymethyl-2-methylpyrimidine + CTP → 4-Amino-2-methyl-5-phosphomethylpyrimidine + CDP + H+  (cytosol)
   Genes: WP_078755373.1

3. Hydroxymethylpyrimidine kinase (UTP)
   4-Amino-5-hydroxymethyl-2-methylpyrimidine + UTP → 4-Amino-2-methyl-5-phosphomethylpyrimidine + H+ + UDP  (cytosol)
   Genes: WP_078755373.1

4. Hydroxymethylpyrimidine kinase (GTP)
   4-Amino-5-hydroxymethyl-2-methylpyrimidine + GTP → 4-Amino-2-methyl-5-phosphomethylpyrimidine + GDP + H+  (cytosol)
   Genes: WP_078755373.1

5. 5,10-methylenetetrahydrofolate reductase (FADH2), EC 1.7.99.5
   Flavin adenine dinucleotide reduced + H+ + 5,10-Methylenetetrahydrofolate → 5-Methyltetrahydrofolate + Flavin adenine dinucleotide oxidized  (cytosol)

6. Phosphopantothenate-cysteine ligase, EC 6.3.2.5
   D-4'-Phosphopantothenate + CTP + L-Cysteine → N-((R)-4-Phosphopantothenoyl)-L-cysteine + CDP + H+ + Phosphate  (cytosol)
   Genes: WP_078754956.1